Organism: Trifolium pratense
Source: MapMan bin assignment (PLAZA 5.0)

Genes assigned to this bin (2):
- TPR.G9990
- TPR.G12527

MapMan bin: Lipid metabolism > lipid droplet-associated activities > associated factor (LDIP)
Identifier: 5.9.6
Parent bin: Lipid metabolism > lipid droplet-associated activities
